One subsystem of EMBL GEMs Nonomuraea maritima CGMCC 4 5681, a genome-scale metabolic model of Nonomuraea maritima CGMCC 4 5681: 3 reactions and 6 genes.
The model file names no subsystems; reactions are grouped by the subsystem or pathway that their identifiers have in BiGG, VMH, KEGG or MetaCyc, so a group may be only a fragment of its pathway.

reaction | equation | compartment | EC | gene rule | PMID
Betaine-aldehyde dehydrogenase | Betaine aldehyde + H2O + Nicotinamide adenine dinucleotide → Glycine betaine + 2 H+ + Nicotinamide adenine dinucleotide - reduced | cytosol | 1.2.1.8 | WP_090758937.1 or WP_090762708.1 or WP_090770303.1 or WP_090773645.1 | -
Glycine-cleavage complex | Glycine + H+ + Lipoylprotein → CO2 + S Aminomethyldihydrolipoylprotein | cytosol | 1.4.4.2 | WP_090771505.1 | -
SER AL | L-Serine → H+ + Pyruvate + Ammonia | cytosol | 4.3.1.19 | WP_090762293.1 | -

Subsystem: Glycine, serine and threonine metabolism